Adenosylcobalamin biosynthesis in Leptospirillum ferriphilum YSK

Class: Cofactor biosynthesis. Proteins placed by automatic annotation (unreviewed entries).

Sub-pathway: cob(II)yrinate a,c-diamide from sirohydrochlorin (anaerobic route)
Step 6 of 10: cobalt-precorrin-5B (C(1))-methyltransferase (EC 2.1.1.195). Genes: cbiD (Y981_12885, A0A059Y1I5)
  Co-precorrin-5B + S-adenosyl-L-methionine = Co-precorrin-6A + S-adenosyl-L-homocysteine [RHEA:26285]
Step 10 of 10: cobyrinate a,c-diamide synthase (glutamine-hydrolyzing) (EC 6.3.5.11). Genes: cbiA (Y981_05820, A0A059XYS8)
  cob(II)yrinate + 2 L-glutamine + 2 ATP + 2 H2O = cob(II)yrinate a,c diamide + 2 L-glutamate + 2 ADP + 2 phosphate + 2 H(+) [RHEA:26289]

Sub-pathway: adenosylcobalamin from cob(II)yrinate a,c-diamide
Step 5 of 7: adenosylcobinamide-phosphate guanylyltransferase (EC 2.7.7.62); adenosylcobinamide kinase (EC 2.7.1.156). Genes: Y981_05765 (A0A059XTQ1)
  adenosylcob(III)inamide phosphate + GTP + H(+) = adenosylcob(III)inamide-GDP + diphosphate [RHEA:22712]
  adenosylcob(III)inamide + ATP = adenosylcob(III)inamide phosphate + ADP + H(+) [RHEA:15769]
  adenosylcob(III)inamide + GTP = adenosylcob(III)inamide phosphate + GDP + H(+) [RHEA:15765]
Step 7 of 7: adenosylcobinamide-GDP ribazoletransferase (EC 2.7.8.26). Genes: cobS (Y981_05775, A0A059XXR9)
  alpha-ribazole + adenosylcob(III)inamide-GDP = adenosylcob(III)alamin + GMP + H(+) [RHEA:16049]
  alpha-ribazole 5'-phosphate + adenosylcob(III)inamide-GDP = adenosylcob(III)alamin 5'-phosphate + GMP + H(+) [RHEA:23560]

Not placed at a step:
Other members. Genes: cobD (Y981_07305, A0A059XPY5), Y981_12890 (A0A059XTT1), cobQ (Y981_07310, A0A059XU66), cbiH (Y981_12905, A0A059XW59), Y981_12895 (A0A059XWR5), Y981_05825 (A0A059XZ15), cbiF (Y981_07470, A0A059XZE5), Y981_07480 (A0A059XZL0)
